Organism: Mus musculus (translated from human by orthology)
Evidence: text mining, prediction, high-throughput screens or automatic expansion of pathway diagrams; not curated as such by hand

Text-mined or predicted regulation:
Transcription factors without a cited paper, each regulates transcription of [this gene product]: Ctcf, Hnf4a, Stat1, Tfap2c [PAZAR, DoRothEA confidence D]; Ets1 [HOCOMOCO, PAZAR, DoRothEA confidence C]; Usf1 [ENCODE-proximal]

Target: Prelid1
Identifier: Q8R107
Protein name: PRELI domain-containing protein 1, mitochondrial